Pathway: Riboflavin metabolism - Metamycoplasma equirhinis
KEGG pathway meqr00740
Organism: Metamycoplasma equirhinis (Prokaryotes > Bacteria > Mycoplasmatota > Metamycoplasma)
Derived from the reference map by orthology, which does not show that the pathway is active here.
Class: Metabolism > Metabolism of cofactors and vitamins

Reactions
* 5-Amino-6-(5'-phospho-D-ribitylamino)uracil => 5-Amino-6-(1-D-ribitylamino)uracil. 5-Amino-6-(5'-phospho-D-ribitylamino)uracil + H2O <=> 5-Amino-6-(1-D-ribitylamino)uracil + Orthophosphate (R07280, EC 3.1.3.104). Catalysed by 5-amino-6-(5-phospho-D-ribitylamino)uracil phosphatase: JPM7_4660.
* Riboflavin => FMN. ATP + Riboflavin <=> ADP + FMN (R00549, EC 2.7.1.26). Catalysed by riboflavin kinase / FMN adenylyltransferase: ribF (JPM7_3440).
* FMN => FAD. ATP + FMN <=> Diphosphate + FAD (R00161, EC 2.7.7.2). Catalysed by riboflavin kinase / FMN adenylyltransferase: ribF.
